Folate biosynthesis in Desulfosarcina alkanivorans PL12

Genome GCF_009688945.1 (Thermodesulfobacteriota); 7 of 9 orthologous groups present.

- FolE2, GTP cyclohydrolase II (COG1469; EC 3.5.4.16): DSCA_RS02595 (WP_155314946.1, 261 aa)
  GTP + H2O = 7,8-dihydroneopterin 3'-triphosphate + formate + H(+)
- NIF3, GTP cyclohydrolase II (COG0327; EC 3.5.4.16): DSCA_RS06870 (WP_155315719.1, 372 aa)
  GTP + H2O = 7,8-dihydroneopterin 3'-triphosphate + formate + H(+)
- PhoA, Alkaline phosphatase (COG1785; EC 3.1.3.1): DSCA_RS11560 (WP_155316584.1, 560 aa), DSCA_RS12220 (WP_197904781.1, 543 aa)
  a phosphate monoester + H2O = an alcohol + phosphate
- FolK, 7,8-dihydro-6-hydroxymethylpterin-pyrophosphokinase (COG0801; EC 2.7.6.3): DSCA_RS00485 (WP_155314583.1, 180 aa)
  6-hydroxymethyl-7,8-dihydropterin + ATP = (7,8-dihydropterin-6-yl)methyl diphosphate + AMP + H(+)
- FolP, Dihydropteroate synthase (COG0294; EC 2.5.1.15): DSCA_RS27580 (WP_155319504.1, 288 aa)
  (7,8-dihydropterin-6-yl)methyl diphosphate + 4-aminobenzoate = 7,8-dihydropteroate + diphosphate
- FolC, Folylpolyglutamate synthase/Dihydrofolate synthase (COG0285; EC 6.3.2.12;EC 6.3.2.17): DSCA_RS31670 (WP_231716331.1, 431 aa)
  7,8-dihydropteroate + L-glutamate + ATP = 7,8-dihydrofolate + ADP + phosphate + H(+); (6S)-5,6,7,8-tetrahydrofolyl-(gamma-L-Glu)(n) + L-glutamate + ATP = (6S)-5,6,7,8-tetrahydrofolyl-(gamma-L-Glu)(n+1) + ADP + phosphate + H(+)
- FolA, Dihydrofolate reductase (COG0262; EC 1.5.1.3): DSCA_RS03955 (WP_155315197.1, 167 aa)
  (6S)-5,6,7,8-tetrahydrofolate + NADP(+) = 7,8-dihydrofolate + NADPH + H(+)
Not found in this genome: FolE (COG0302), FolB (COG1539)
